Organism: Corvus moneduloides. Proteins placed by automatic annotation (unreviewed entries).

Sub-pathway: (N(omega)-L-arginino)succinate from L-aspartate and L-citrulline
Step 1 of 1: argininosuccinate synthase (EC 6.3.4.5). Genes: ASS1 (A0A8C3EXW1)
  L-citrulline + L-aspartate + ATP = 2-(N(omega)-L-arginino)succinate + AMP + diphosphate + H(+) [RHEA:10932]

Sub-pathway: L-ornithine and urea from L-arginine
Step 1 of 1: arginase (EC 3.5.3.1). Genes: ARG2 (A0A8C3H4I5)
  L-arginine + H2O = urea + L-ornithine [RHEA:20569]

Not placed at a step:
Other members. Genes: OTC (A0A8C3DKC8)

Pathway: urea cycle (nitrogen metabolism) in Corvus moneduloides.
